Organism: Mus musculus
Source: Rat Genome Database disease ontology annotations
Evidence codes: ISO sequence orthology

Genes annotated directly (1):
- Bmpr1a (bone morphogenetic protein receptor, type 1A): ISO from CTD; ISO from OMIM; ISO from ClinVar PMID:10881198

Disease: hereditary mixed polyposis syndrome 2
A hereditary mixed polyposis syndrome that has material basis in heterozygous mutation in the BMPR1A gene on chromosome 10q23.2.
Identifier: DOID:0111686
Synonyms: HMPS2
Parent terms: is a autosomal dominant disease; is a hereditary mixed polyposis syndrome
